Gluconeogenesis in Pseudomonas lini

Class: Carbohydrate biosynthesis. Proteins placed by automatic annotation (unreviewed entries).

Member: pyruvate, water dikinase (EC 2.7.9.2). Genes: SAMN04490191_5274 (A0A0J6HJB8)
  pyruvate + ATP + H2O = phosphoenolpyruvate + AMP + phosphate + 2 H(+) [RHEA:11364]
Member: glucose-6-phosphate isomerase (EC 5.3.1.9). Genes: pgi (SAMN04490191_1997, A0A0J6H0N1)
  alpha-D-glucose 6-phosphate = beta-D-fructose 6-phosphate [RHEA:11816]
Member: triose-phosphate isomerase (EC 5.3.1.1). Genes: tpiA (SAMN04490191_0220, A0A0J6GZK1)
  D-glyceraldehyde 3-phosphate = dihydroxyacetone phosphate [RHEA:18585]
Member: phosphoenolpyruvate carboxykinase (ATP) (EC 4.1.1.49). Genes: pckA (SAMN04490191_0751, A0A0J6HCK1)
  oxaloacetate + ATP = phosphoenolpyruvate + ADP + CO2 [RHEA:18617]
